Coenzyme metabolism > iron-sulfur cluster assembly machinery > mitochondrial ISC system > assembly phase > scaffold protein (ISU)
Tarenaya hassleriana, MapMan bin assignment (PLAZA 5.0)

Identifier: 7.11.2.1.2
Parent bin: Coenzyme metabolism > iron-sulfur cluster assembly machinery > mitochondrial ISC system > assembly phase

Genes assigned to this bin (2):
- THA.LOC104806319
- THA.LOC104812982
